Organism: Mucilaginibacter conchicola. Proteins placed by automatic annotation (unreviewed entries).

Sub-pathway: malonyl-CoA from acetyl-CoA
Step 1 of 1: biotin carboxylase (EC 6.3.4.14). Genes: accC (D0C36_12215, A0A372NUA8)
  N(6)-biotinyl-L-lysyl-[protein] + hydrogencarbonate + ATP = N(6)-carboxybiotinyl-L-lysyl-[protein] + ADP + phosphate + H(+) [RHEA:13501]
Step 1 of 1: acetyl-CoA carboxytransferase (EC 2.1.3.15). Genes: accD (D0C36_05875, A0A372NY59), accA (D0C36_07785, A0A372NZF4)
  N(6)-carboxybiotinyl-L-lysyl-[protein] + acetyl-CoA = N(6)-biotinyl-L-lysyl-[protein] + malonyl-CoA [RHEA:54728]

Not placed at a step:
Other members. Genes: accC (D0C36_18105, A0A372NPJ2)

Pathway: malonyl-CoA biosynthesis (lipid metabolism) in Mucilaginibacter conchicola.
